Coenzyme F420 biosynthesis in Halocalculus aciditolerans

Class: Cofactor biosynthesis. Proteins placed by automatic annotation (unreviewed entries).

Member: coenzyme F420-0:L-glutamate ligase (EC 6.3.2.31); coenzyme F420-1:gamma-L-glutamate ligase (EC 6.3.2.34). Genes: cofE (GCM10009039_28650, A0A830FM01)
  oxidized coenzyme F420-0 + GTP + L-glutamate = oxidized coenzyme F420-1 + GDP + phosphate + H(+) [RHEA:30555]
  oxidized coenzyme F420-1 + GTP + L-glutamate = oxidized coenzyme F420-2 + GDP + phosphate + H(+) [RHEA:30523]
Member: 2-phospho-L-lactate guanylyltransferase (EC 2.7.7.68). Genes: cofC (GCM10009039_05000, A0A830F8G5)
  (2S)-2-phospholactate + GTP + H(+) = (2S)-lactyl-2-diphospho-5'-guanosine + diphosphate [RHEA:63424]
Member: 2-phospho-L-lactate transferase (EC 2.7.8.28). Genes: cofD (GCM10009039_08770, A0A830FGC6)
  (2S)-lactyl-2-diphospho-5'-guanosine + 7,8-didemethyl-8-hydroxy-5-deazariboflavin = oxidized coenzyme F420-0 + GMP + H(+) [RHEA:63444]
